L-threonine biosynthesis in Paracidovorax anthurii

Class: Amino-acid biosynthesis. Proteins placed by automatic annotation (unreviewed entries).

Sub-pathway: L-threonine from L-aspartate
Step 1 of 5: aspartate kinase (EC 2.7.2.4). Genes: AX018_1002173 (A0A328ZN94)
  L-aspartate + ATP = 4-phospho-L-aspartate + ADP [RHEA:23776]
Step 2 of 5: aspartate-semialdehyde dehydrogenase (EC 1.2.1.11). Genes: asd (AX018_101952, A0A328Z6Z6)
  L-aspartate 4-semialdehyde + phosphate + NADP(+) = 4-phospho-L-aspartate + NADPH + H(+) [RHEA:24284]
Step 4 of 5: homoserine kinase (EC 2.7.1.39). Genes: thrB (AX018_105917, A0A328YRC7)
  L-homoserine + ATP = O-phospho-L-homoserine + ADP + H(+) [RHEA:13985]

Not placed at a step:
Other members. Genes: AX018_103514 (A0A328Z608), AX018_101972 (A0A328Z715)
